EMBL GEMs Caloramator mitchellensis VF08: Arginine and proline metabolism
Organism: Caloramator mitchellensis VF08
17 reactions and 14 genes.
The model file names no subsystems; reactions are grouped by the subsystem or pathway that their identifiers have in BiGG, VMH, KEGG or MetaCyc, so a group may be only a fragment of its pathway.

reaction | equation | compartment | EC | gene rule | PMID
ADMDC: Adenosylmethionine decarboxylase | S-Adenosyl-L-methionine + H+ → S-Adenosylmethioninamine + CO2 | cytosol | 4.1.1.50 | WP_057976593.1 or WP_057978893.1 | -
SPMS: Spermidine synthase | S-Adenosylmethioninamine + Putrescine → 5-Methylthioadenosine + H+ + Spermidine | cytosol | 2.5.1.16 | WP_057977363.1 | -
MTAN: Methylthioadenosine nucleosidase | 5-Methylthioadenosine + H2O → 5-Methylthio-D-ribose + Adenine | cytosol | 3.2.2.9 | WP_057978772.1 | -
OCBT: Ornithine carbamoyltransferase | Carbamoyl phosphate + Ornithine ⇌ L-Citrulline + H+ + Phosphate | cytosol | 2.1.3.3 | WP_057976758.1 | -
ARGSS: Argininosuccinate synthase | L-Aspartate + ATP + L-Citrulline → AMP + N(omega)-(L-Arginino)succinate + H+ + Diphosphate | cytosol | 6.3.4.5 | WP_057977314.1 | -
ARGSL: Argininosuccinate lyase | N(omega)-(L-Arginino)succinate ⇌ L-Arginine + Fumarate | cytosol | 4.3.2.1 | WP_057977316.1 | -
ARGDC: Arginine decarboxylase | L-Arginine + H+ → Agmatine + CO2 | cytosol | 4.1.1.19 | WP_057977258.1 or WP_057978743.1 | -
ORNCD: Ornithine cyclodeaminase | Ornithine → Ammonium + L-Proline | cytosol | 4.3.1.12 | WP_057978615.1 | -
ORNDC: Ornithine Decarboxylase | H+ + Ornithine → CO2 + Putrescine | cytosol | 4.1.1.17 | WP_057977258.1 or WP_057978743.1 | -
PTRCTA: Putrescine Transaminase | 2-Oxoglutarate + Putrescine → 4-Aminobutanal + L-Glutamate | cytosol | 2.6.1.82 | WP_057979437.1 | -
ABUTD: Aminobutyraldehyde dehydrogenase | 4-Aminobutanal + H2O + Nicotinamide adenine dinucleotide → 4-Aminobutanoate + 2 H+ + Nicotinamide adenine dinucleotide - reduced | cytosol | 1.2.1.3 | - | -
GLU5K: Glutamate 5-kinase | ATP + L-Glutamate → ADP + L-Glutamate 5-phosphate | cytosol | 2.7.2.11 | WP_083490247.1 | -
G5SD: Glutamate-5-semialdehyde dehydrogenase | L-Glutamate 5-phosphate + H+ + Nicotinamide adenine dinucleotide phosphate - reduced → L-Glutamate 5-semialdehyde + Nicotinamide adenine dinucleotide phosphate + Phosphate | cytosol | 1.2.1.41 | WP_083490248.1 | -
G5SADs: L-glutamate 5-semialdehyde dehydratase (spontaneous) | L-Glutamate 5-semialdehyde → 1-Pyrroline-5-carboxylate + H+ + H2O | cytosol | - | none (spontaneous) | -
P5CR: Pyrroline-5-carboxylate reductase | 1-Pyrroline-5-carboxylate + 2 H+ + Nicotinamide adenine dinucleotide phosphate - reduced → Nicotinamide adenine dinucleotide phosphate + L-Proline | cytosol | 1.5.1.2 | WP_057978139.1 | -
P5CRx: Pyrroline-5-carboxylate reductase(nadh) | 1-Pyrroline-5-carboxylate + 2 H+ + Nicotinamide adenine dinucleotide - reduced → Nicotinamide adenine dinucleotide + L-Proline | cytosol | 1.5.99.8 | WP_057978139.1 | -
ORNTA: Ornithine transaminase | 2-Oxoglutarate + Ornithine → L-Glutamate + L-Glutamate 5-semialdehyde | cytosol | 2.6.1.13 | WP_057979437.1 | -